GDP-alpha-D-mannose biosynthesis in Halomonas urmiana

Class: Nucleotide-sugar biosynthesis. Proteins placed by automatic annotation (unreviewed entries).

Sub-pathway: GDP-alpha-D-mannose from alpha-D-mannose 1-phosphate (GTP route)
Step 1 of 1: mannose-1-phosphate guanylyltransferase (EC 2.7.7.13). Genes: FEI13_17725 (A0A5R8M8K4)
  alpha-D-mannose 1-phosphate + GTP + H(+) = GDP-alpha-D-mannose + diphosphate [RHEA:15229]
